A KEGG organism pathway
Organism: Mammaliicoccus sciuri (Prokaryotes > Bacteria > Bacilli > Mammaliicoccus)
Derived from the reference map by orthology, which does not show that the pathway is active here.

[Reactions]
- 1D-myo-Inositol 3-phosphate => myo-Inositol. 1D-myo-Inositol 3-phosphate + H2O <=> myo-Inositol + Orthophosphate (R01187, EC 3.1.3.25). Catalysed by myo-inositol-1(or 4)-monophosphatase: CEP64_07965.
- Inositol 1-phosphate => myo-Inositol. Inositol 1-phosphate + H2O <=> myo-Inositol + Orthophosphate (R01185, EC 3.1.3.25). Catalysed by myo-inositol-1(or 4)-monophosphatase: CEP64_07965.
- myo-Inositol <=> 2,4,6/3,5-Pentahydroxycyclohexanone. myo-Inositol + NAD+ <=> 2,4,6/3,5-Pentahydroxycyclohexanone + NADH + H+ (R01183, EC 1.1.1.18). Catalysed by myo-inositol 2-dehydrogenase / D-chiro-inositol 1-dehydrogenase: iolG (CEP64_10825), CEP64_10840.
- 2,4,6/3,5-Pentahydroxycyclohexanone <=> 3D-3,5/4-Trihydroxycyclohexane-1,2-dione. 2,4,6/3,5-Pentahydroxycyclohexanone <=> 3D-3,5/4-Trihydroxycyclohexane-1,2-dione + H2O (R02782, EC 4.2.1.44). Catalysed by inosose dehydratase: iolE (CEP64_10835).
- 3D-3,5/4-Trihydroxycyclohexane-1,2-dione => 5-Deoxy-D-glucuronate. 3D-3,5/4-Trihydroxycyclohexane-1,2-dione + H2O <=> 5-Deoxy-D-glucuronate (R08603, EC 3.7.1.22). Catalysed by 3D-(3,5/4)-trihydroxycyclohexane-1,2-dione acylhydrolase (decyclizing): iolD (CEP64_10845).
- 5-Deoxy-D-glucuronate <=> 2-Deoxy-5-keto-D-gluconic acid (R08503, EC 5.3.1.30). Catalysed by 5-deoxy-glucuronate isomerase: iolB (CEP64_10855).
- 2-Deoxy-5-keto-D-gluconic acid => 2-Deoxy-5-keto-D-gluconic acid 6-phosphate. 2-Deoxy-5-keto-D-gluconic acid + ATP <=> 2-Deoxy-5-keto-D-gluconic acid 6-phosphate + ADP (R05661, EC 2.7.1.92). Catalysed by 5-dehydro-2-deoxygluconokinase: iolC (CEP64_10850).
- 2-Deoxy-5-keto-D-gluconic acid 6-phosphate => Glycerone phosphate + 3-Oxopropanoate. 2-Deoxy-5-keto-D-gluconic acid 6-phosphate <=> 3-Oxopropanoate + Glycerone phosphate (R05378, EC 4.1.2.29). Catalysed by 6-phospho-5-dehydro-2-deoxy-D-gluconate aldolase: fba (CEP64_10820).
- 3-Oxopropanoate => Acetyl-CoA. 3-Oxopropanoate + CoA + NAD+ <=> Acetyl-CoA + CO2 + NADH + H+ (R00705, EC 1.2.1.18, 1.2.1.27). Catalysed by malonate-semialdehyde dehydrogenase (acetylating) / methylmalonate-semialdehyde dehydrogenase: mmsA (CEP64_10860).
- 3-Oxopropanoate => Acetyl-CoA. 3-Oxopropanoate + CoA + NADP+ <=> Acetyl-CoA + CO2 + NADPH + H+ (R00706, EC 1.2.1.18). Catalysed by malonate-semialdehyde dehydrogenase (acetylating) / methylmalonate-semialdehyde dehydrogenase: mmsA.
- Glycerone phosphate => D-Glyceraldehyde 3-phosphate. D-Glyceraldehyde 3-phosphate <=> Glycerone phosphate (R01015, EC 5.3.1.1). Catalysed by triosephosphate isomerase (TIM): CEP64_09535.
- myo-Inositol 4-phosphate => myo-Inositol. myo-Inositol 4-phosphate + H2O <=> myo-Inositol + Orthophosphate (R01186, EC 3.1.3.25). Catalysed by myo-inositol-1(or 4)-monophosphatase: CEP64_07965.
- 1D-chiro-Inositol <=> 1-Keto-D-chiro-inositol. 1D-chiro-Inositol + NAD+ <=> 1-Keto-D-chiro-inositol + NADH + H+ (R09951, EC 1.1.1.369). Catalysed by myo-inositol 2-dehydrogenase / D-chiro-inositol 1-dehydrogenase: iolG, CEP64_10840.
- scyllo-Inositol <=> 2,4,6/3,5-Pentahydroxycyclohexanone. scyllo-Inositol + NADP+ <=> 2,4,6/3,5-Pentahydroxycyclohexanone + NADPH + H+ (R09954, EC 1.1.1.-). Catalysed by scyllo-inositol 2-dehydrogenase (NADP+): CEP64_03380.

The pathway described above: Inositol phosphate metabolism - Mammaliicoccus sciuri
KEGG pathway sscu00562
Class: Metabolism > Carbohydrate metabolism
